Mbd1
Organism: Rattus norvegicus (translated from human by orthology)
Evidence: text mining, prediction, high-throughput screens or automatic expansion of pathway diagrams; not curated as such by hand
Identifier: A0A8I6A3W5

Text-mined or predicted regulation:
Mbd1 induces transcription of Mbd1 [ExTRI; PMID 16696318]
Transcription factors without a cited paper, each regulates transcription of Mbd1: A0A8I5ZMQ8, Ets1, Hnf4a, Mitf [PAZAR, DoRothEA confidence D]; E2f4 [ARACNe-GTEx, PAZAR, DoRothEA confidence D]; Nrf1, Yy1, Zfp263 [ENCODE-proximal]; Tfap2c [HOCOMOCO, PAZAR, DoRothEA confidence C]